Protein lipoylation via endogenous pathway in Letharia lupina

Class: Protein modification. Proteins placed by automatic annotation (unreviewed entries).

Sub-pathway: protein N(6)-(lipoyl)lysine from octanoyl-[acyl-carrier-protein]
Step 2 of 2: lipoyl synthase (EC 2.8.1.8). Genes: HO133_001038 (A0A8H6CGF3)
  [[Fe-S] cluster scaffold protein carrying a second [4Fe-4S](2+) cluster] + N(6)-octanoyl-L-lysyl-[protein] + 2 oxidized [2Fe-2S]-[ferredoxin] + 2 S-adenosyl-L-methionine + 4 H(+) = [[Fe-S] cluster scaffold protein] + N(6)-[(R)-dihydrolipoyl]-L-lysyl-[protein] + 4 Fe(3+) + 2 hydrogen sulfide + 2 5'-deoxyadenosine + 2 L-methionine + 2 reduced [2Fe-2S]-[ferredoxin] [RHEA:16585]
